A KEGG organism pathway
Organism: Danaus plexippus (monarch butterfly) (Eukaryotes > Animals > Insects > Lepidoptera)
Projected from a reference pathway through KEGG orthologs, so not all of it need apply to this organism.

Interactions and regulation (reference wiring, genes placed by orthology):
KGM_203449 [FJX1] inhibits KGM_202805 [DCHS1_2]/KGM_202806 [DCHS1_2].
KGM_202805 [DCHS1_2]/KGM_202806 [DCHS1_2] binds KGM_208459 [FAT4]/KGM_208460 [FAT4].
KGM_208459 [FAT4]/KGM_208460 [FAT4] indirectly inhibits KGM_212363 [DACHS].
KGM_208459 [FAT4]/KGM_208460 [FAT4] activates KGM_214064 [EX].
KGM_212363 [DACHS] inhibits KGM_210718 [LATS1_2].
KGM_210718 [LATS1_2] inhibits KGM_215621 [YAP1] by phosphorylation.
KGM_214064 [EX] binds KGM_207092 [NF2].
KGM_214064 [EX] activates KGM_210615 [STK3].
KGM_207092 [NF2] binds KGM_213788 [WWC1].
KGM_207092 [NF2] activates KGM_202281 [SAV1].
KGM_213788 [WWC1] activates KGM_202281 [SAV1].
KGM_210615 [STK3] activates KGM_210718 [LATS1_2] and KGM_210540 [MOB1] by phosphorylation.
KGM_208547 [ED] binds KGM_208547 [ED].
KGM_208547 [ED] binds KGM_200327 [ACTB_G1]/KGM_200328 [ACTB_G1]/KGM_207542 [ACTB_G1].
KGM_200327 [ACTB_G1]/KGM_200328 [ACTB_G1]/KGM_207542 [ACTB_G1] indirectly inhibits KGM_210718 [LATS1_2].
KGM_200370 [CSNK1E] activates KGM_208459 [FAT4]/KGM_208460 [FAT4] by phosphorylation.
KGM_215692 [LIX1L] activates KGM_208459 [FAT4]/KGM_208460 [FAT4].
KGM_200296A [LLGL] inhibits KGM_209483 [PRKCI].
KGM_205661 [WGN] indirectly activates KGM_213169 [JNK].
KGM_213169 [JNK] indirectly inhibits KGM_210718 [LATS1_2].
KGM_206512 [ZDHHC14_18] indirectly activates KGM_212363 [DACHS].
KGM_203449 [FJX1] activates KGM_208459 [FAT4]/KGM_208460 [FAT4].
The complex of KGM_215621 [YAP1] + KGM_205616 [TEAD] induces expression of KGM_212323 [MYC], KGM_214064 [EX], KGM_213788 [WWC1], KGM_203449 [FJX1], KGM_215296 [CRB], KGM_208708 [DALLY], KGM_214087 [WNT1] and KGM_210076 [VN].
KGM_215296 [CRB] binds KGM_215296 [CRB].
KGM_215296 [CRB] activates KGM_214064 [EX].
KGM_211161 [AJUBA] inhibits KGM_202281 [SAV1] and KGM_210718 [LATS1_2].
KGM_200296A [LLGL] indirectly inhibits KGM_215621 [YAP1].
KGM_215621 [YAP1] induces expression of KGM_212323 [MYC].

Genes:
KGM_215692: Lix1 protein [K16673]
KGM_203449: Four-jointed [K16674]
KGM_202805: dachsous [K16507]
KGM_202806: cadherin [K16507]
KGM_208459: hypothetical protein [K16669]
KGM_208460: cadherin protein [K16669]
KGM_200370: double-time [K08960; EC 2.7.11.1]
KGM_206512: hypothetical protein [K16675; EC 2.3.1.225]
KGM_203417: putative lipoma preferred partner/lpp [K16676]
KGM_207523: putative lipoma preferred partner/lpp [K16676]
KGM_212363: putative myosin X [K16677]
KGM_200296A: putative lethal [K06094]
KGM_209483: atypical protein kinase C [K06069; EC 2.7.11.13]
KGM_204658: Serine/threonine-protein phosphatase 2A catalytic subunit alpha isoform [K04382; EC 3.1.3.16]
KGM_200794: phosphatase 2 regulatory subunit A alpha isoform [K03456]
KGM_206278: phosphatase PP2A regulatory subunit isoform 1 [K04354]
KGM_205661: hypothetical protein [K16679]
KGM_213169: C-Jun NH2-terminal kinase [K04440; EC 2.7.11.24]
KGM_208547: Echinoid [K16680]
KGM_200327: cytoplasmic actin A3b [K05692]
KGM_200328: actin 5C isoform B [K05692]
KGM_207542: actin [K05692]
KGM_215296: crumbs [K16681]
KGM_212227: par-6 gamma [K06093]
KGM_203696: hypothetical protein [K06095]
KGM_212867: patj protein [K06095]
KGM_211161: hypothetical protein [K16682]
KGM_211581: lap4 like protein [K16175]
KGM_202075: discs large 1 [K12076]
KGM_214049: disks large 1 tumor suppressor protein [K12076]
KGM_215277: putative discs large protein [K24050]
KGM_214064: expanded [K16683]
KGM_207092: Merlin [K16684]
KGM_213788: kibra isoform 1 [K16685]
KGM_210615: serine-threonine kinase protein [K04412]
KGM_202281: putative salvador protein [K16686]
KGM_210718: Serine/threonine-protein kinase LATS1 [K08791; EC 2.7.11.1]
KGM_210540: mps one binder kinase activator 1 like protein [K06685]
KGM_215621: YAP65 protein [K16687]
KGM_201744: 14-3-3 protein zeta [K16197]
KGM_212772: 14-3-3 epsilon [K06630]
KGM_212773: 14-3-3 epsilon protein [K06630]
KGM_202839: mothers against dpp [K04676]
KGM_205616: transcriptional enhancer factor TEF-1 like protein [K09448]
KGM_212323: C-myc [K04377]
KGM_208708: putative dally [K02306]
KGM_214087: Wnt-1 precursor [K03209]
KGM_210076: hypothetical protein [K16690]

Name of this pathway: Hippo signaling pathway - fly - Danaus plexippus (monarch butterfly)
KEGG pathway dpl04391
Class: Environmental Information Processing > Signal transduction
